One subsystem of EMBL GEMs Lactobacillus diolivorans DSM 14421, a genome-scale metabolic model of Lactobacillus diolivorans DSM 14421: 31 reactions and 1 gene.
The model file names no subsystems; reactions are grouped by the subsystem or pathway that their identifiers have in BiGG, VMH, KEGG or MetaCyc, so a group may be only a fragment of its pathway.

1. (R)-Propane-1,2-diol transport via diffusion (extracellular to periplasm)
   (R)-Propane-1,2-diol [extracellular space] <=> (R)-Propane-1,2-diol [periplasm]

2. LalaDgluMdap (tripeptide) transport via diffusion (extracellular to periplasm)
   L-alanine-D-glutamate-meso-2,6-diaminoheptanedioate [extracellular space] <=> L-alanine-D-glutamate-meso-2,6-diaminoheptanedioate [periplasm]

3. LalaDgluMdapDala (pentapeptide) transport via diffusion (extracellular to periplasm)
   L-alanine-D-glutamate-meso-2,6-diaminoheptanedioate-D-alanine [extracellular space] <=> L-alanine-D-glutamate-meso-2,6-diaminoheptanedioate-D-alanine [periplasm]

4. Alpha-ketoglutarate transport via diffusion (extracellular to periplasm)
   2-Oxoglutarate [extracellular space] <=> 2-Oxoglutarate [periplasm]

5. L-alanine transport via diffusion (extracellular to periplasm)
   L-Alanine [extracellular space] <=> L-Alanine [periplasm]

6. GlcNAc-anhMurNAc transport via diffusion (extracellular to periplasm)
   N-Acetyl-D-glucosamine(anhydrous)N-Acetylmuramic acid [extracellular space] <=> N-Acetyl-D-glucosamine(anhydrous)N-Acetylmuramic acid [periplasm]

7. L-aspartate transport via diffusion (extracellular to periplasm)
   L-Aspartate [extracellular space] <=> L-Aspartate [periplasm]

8. Beta-alanine transport via diffusion (extracellular to periplasm)
   Beta-Alanine [extracellular space] <=> Beta-Alanine [periplasm]

9. Calcium (Ca+2) transport via diffusion (extracellular to periplasm), EC 3.6.3.8
   Calcium [extracellular space] <=> Calcium [periplasm]

10. Cadmium (Cd+2) transport via diffusion (extracellular to periplasm)
   Cadmium [extracellular space] <=> Cadmium [periplasm]

11. Chloride (Cl-1) transport via diffusion (extracellular to periplasm)
   Chloride [extracellular space] <=> Chloride [periplasm]

12. L-carnitine transport via diffusion (extracellular to periplasm)
   L-Carnitine [extracellular space] <=> L-Carnitine [periplasm]

13. Copper (Cu+1) transport via diffusion (extracellular to periplasm)
   Cu+ [extracellular space] <=> Cu+ [periplasm]

14. L-cysteine transport via diffusion (extracellular to periplasm)
   L-Cysteine [extracellular space] <=> L-Cysteine [periplasm]

15. D-arabinose transport via diffusion (extracellular to periplasm)
   D Arabinose [extracellular space] <=> D Arabinose [periplasm]
   Genes: WP_057866181.1

16. Deoxyribose transport via diffusion extracellular to periplasm
   Deoxyribose [extracellular space] <=> Deoxyribose [periplasm]

17. D-serine transport via diffusion (extracellular to periplasm)
   D-Serine [extracellular space] <=> D-Serine [periplasm]

18. Iron (II) transport via diffusion (extracellular to periplasm)
   Fe2+ [extracellular space] <=> Fe2+ [periplasm]

19. Glycine transport via diffusion (extracellular to periplasm)
   Glycine [extracellular space] <=> Glycine [periplasm]

20. H2O transport via diffusion (extracellular to periplasm)
   H2O [extracellular space] <=> H2O [periplasm]
   Genes: none (spontaneous)

21. Potassium transport via diffusion (extracellular to periplasm)
   Potassium [extracellular space] <=> Potassium [periplasm]

22. L-lysine transport via diffusion (extracellular to periplasm)
   L-Lysine [extracellular space] <=> L-Lysine [periplasm]

23. Ammonia transport via diffusion (extracellular to periplasm)
   Ammonium [extracellular space] <=> Ammonium [periplasm]
   Genes: none (spontaneous)

24. Nickel transport via diffusion (extracellular to periplasm)
   Nickel [extracellular space] <=> Nickel [periplasm]

25. Nitrate transport via diffusion (extracellular to periplasm)
   Nitrate [extracellular space] <=> Nitrate [periplasm]

26. Phosphate transport via diffusion (extracellular to periplasm)
   Phosphate [extracellular space] <=> Phosphate [periplasm]

27. Putrescine transport via diffusion (extracellular to periplasm)
   Putrescine [extracellular space] <=> Putrescine [periplasm]

28. Raffinose transport transport via diffusion extracellular to periplasm
   Raffinose [extracellular space] <=> Raffinose [periplasm]
   Genes: WP_057866181.1

29. Shikimate transport via diffusion (extracellular to periplasm)
   Shikimate [extracellular space] <=> Shikimate [periplasm]

30. Spermidine transport via diffusion (extracellular to periplasm)
   Spermidine [extracellular space] <=> Spermidine [periplasm]

31. D-xylose transport via diffusion (extracellular to periplasm)
   D-Xylose [extracellular space] <=> D-Xylose [periplasm]

Subsystem: Transport, Outer Membrane Porin